FMN biosynthesis in Mycolicibacterium peregrinum

Class: Cofactor biosynthesis. Proteins placed by automatic annotation (unreviewed entries).

Sub-pathway: FMN from riboflavin (ATP route)
Step 1 of 1: riboflavin kinase (EC 2.7.1.26); FAD synthase (EC 2.7.7.2). Genes: EJD98_12435 (A0A1X2BCE9)
  riboflavin + ATP = FMN + ADP + H(+) [RHEA:14357]
  FMN + ATP + H(+) = FAD + diphosphate [RHEA:17237]
